Isopentenyl diphosphate biosynthesis via DXP pathway in Solimonas terrae

Class: Isoprenoid biosynthesis. Proteins placed by automatic annotation (unreviewed entries).

Sub-pathway: isopentenyl diphosphate from 1-deoxy-D-xylulose 5-phosphate
Step 1 of 6: 1-deoxy-D-xylulose-5-phosphate reductoisomerase (EC 1.1.1.267). Genes: dxr (G7Y85_02150, A0A6M2BNA8)
  2-C-methyl-D-erythritol 4-phosphate + NADP(+) = 1-deoxy-D-xylulose 5-phosphate + NADPH + H(+) [RHEA:13717]
Step 2 of 6: 2-C-methyl-D-erythritol 4-phosphate cytidylyltransferase (EC 2.7.7.60). Genes: ispD (G7Y85_02060, A0A6M2BMT2)
  2-C-methyl-D-erythritol 4-phosphate + CTP + H(+) = 4-CDP-2-C-methyl-D-erythritol + diphosphate [RHEA:13429]
Step 3 of 6: 4-(cytidine 5'-diphospho)-2-C-methyl-D-erythritol kinase (EC 2.7.1.148). Genes: ispE (G7Y85_06395, A0A6M2BPV0)
  4-CDP-2-C-methyl-D-erythritol + ATP = 4-CDP-2-C-methyl-D-erythritol 2-phosphate + ADP + H(+) [RHEA:18437]
Step 4 of 6: 2-C-methyl-D-erythritol 2,4-cyclodiphosphate synthase (EC 4.6.1.12). Genes: ispF (G7Y85_02055, A0A6M2BML8)
  4-CDP-2-C-methyl-D-erythritol 2-phosphate = 2-C-methyl-D-erythritol 2,4-cyclic diphosphate + CMP [RHEA:23864]
Step 5 of 6: (E)-4-hydroxy-3-methylbut-2-enyl-diphosphate synthase (flavodoxin) (EC 1.17.7.3). Genes: ispG (G7Y85_07230, A0A6M2BR99)
  (2E)-4-hydroxy-3-methylbut-2-enyl diphosphate + oxidized [flavodoxin] + H2O + 2 H(+) = 2-C-methyl-D-erythritol 2,4-cyclic diphosphate + reduced [flavodoxin] [RHEA:43604]
Step 6 of 6: 4-hydroxy-3-methylbut-2-enyl diphosphate reductase (EC 1.17.7.4). Genes: ispH (G7Y85_15995, A0A6M2BVJ7)
  dimethylallyl diphosphate + 2 oxidized [2Fe-2S]-[ferredoxin] + H2O = (2E)-4-hydroxy-3-methylbut-2-enyl diphosphate + 2 reduced [2Fe-2S]-[ferredoxin] + 2 H(+) [RHEA:24825]
  isopentenyl diphosphate + 2 oxidized [2Fe-2S]-[ferredoxin] + H2O = (2E)-4-hydroxy-3-methylbut-2-enyl diphosphate + 2 reduced [2Fe-2S]-[ferredoxin] + 2 H(+) [RHEA:24488]
